Organism: Solanum lycopersicum
Source: MapMan bin assignment (MapMan store resource 539)

Genes assigned to this bin (1):
- LOC101257607 (small ribosomal subunit protein mS86 (rPPR1)-like)

MapMan bin: Protein biosynthesis > organelle machinery > mitochondrial ribosome biogenesis > small ribosomal subunit proteome > component mS76
Identifier: 17.6.1.3.27
Parent bin: Protein biosynthesis > organelle machinery > mitochondrial ribosome biogenesis > small ribosomal subunit proteome
